One subsystem of phaeogem Laminaria digitata MALE, a genome-scale metabolic model of Laminaria digitata: 3 reactions and 13 genes.

reaction | equation | compartment | EC | gene rule | PMID
D-Ala-D-Ala dipeptidase | D-alanyl-D-alanine + H2O => 2 D-alanine | cytosol | - | L_digitata_M_contig80816_2_1 | -
D-alanine-D-serine ligase | D-alanine + D-serine + ATP => H+ + D-alanyl-D-serine + phosphate + ADP | cytosol | - | L_digitata_M_contig78734_1_1 and L_digitata_M_contig134769_1_1 and L_digitata_M_contig98197_1_1 | -
serine racemase | L-serine <=> D-serine | cytosol | - | (L_digitata_M_contig94650_1_1 and L_digitata_M_contig16382_4_1 and L_digitata_M_contig145389_1_1 and L_digitata_M_contig102719_2_1) or (L_digitata_M_contig29934_3_1 and L_digitata_M_contig24409_4_1) or (L_digitata_M_contig25192_1_1) or (L_digitata_M_contig29934_3_1) or (L_digitata_M_contig109303_1_1 and L_digitata_M_contig24409_2_1) or (L_digitata_M_contig24409_4_1) or (L_digitata_M_contig109303_1_1 and L_digitata_M_contig24409_2_1 and L_digitata_M_contig24409_4_1 and L_digitata_M_contig29934_3_1) or (L_digitata_M_contig102719_2_1) or (L_digitata_M_contig145389_1_1) | -

Genes: L_digitata_M_contig80816_2_1, L_digitata_M_contig94650_1_1, L_digitata_M_contig16382_4_1, L_digitata_M_contig145389_1_1, L_digitata_M_contig102719_2_1, L_digitata_M_contig29934_3_1, L_digitata_M_contig24409_4_1, L_digitata_M_contig25192_1_1, L_digitata_M_contig109303_1_1, L_digitata_M_contig24409_2_1, L_digitata_M_contig78734_1_1, L_digitata_M_contig134769_1_1, L_digitata_M_contig98197_1_1

Subsystem: vancomycin resistance II